Regulon: LOC107420393 targets (part 3 of 3)
Species: Ziziphus jujuba
Database: PlantRegMap
Product: protein BASIC PENTACYSTEINE6
Method: promoter scan with the factor's binding motif, no further support

Genes with the motif in their promoter, continued:
LOC107410613, LOC107410345, LOC107431751, LOC107431740, LOC107431611, LOC107422628, LOC107405479, LOC107403752, LOC107429233, LOC107428628, LOC107414463, LOC107406351, LOC107429895, LOC107418427, LOC107414705, LOC107417862, LOC107421439, LOC107434288, LOC107416861, LOC107419214, LOC107435210, LOC107412447, LOC107420801, LOC107423429, LOC107411586,
LOC107435030, LOC107406486, LOC107433624, LOC107421938, LOC107418501, LOC107409271, LOC107412503, LOC107427018, LOC107413540, LOC107424117, LOC107420837, LOC107415144, LOC107429312, LOC107409175, LOC107410185, LOC107409862, LOC107430294, LOC107407319, LOC107418470, LOC107411565, LOC107415667, LOC107415401, LOC107433514, LOC107408212, LOC107429138,
LOC107430746, LOC107435802, LOC107407850, LOC107422243, LOC107413615, LOC107405182, LOC107418201, LOC107419371, LOC107406545, LOC107427481, LOC107415383, LOC107413378, LOC107430185, LOC107424796, LOC107420828, LOC107424956, LOC107418522, LOC107404752, LOC107433010, LOC107427188, LOC107425130, LOC107421922, LOC107405672, LOC107404681, LOC107405524,
LOC107435773, LOC107430184, LOC107424603, LOC107411986, LOC107424929, LOC107428807, LOC107415655, LOC107408570, LOC107408644, LOC107421247, LOC107427216, LOC107407682, LOC107426814, LOC107409231, LOC107410763, LOC107426579, LOC107414347, LOC107429616, LOC107419996, LOC107415539, LOC107418488, LOC107418094, LOC107426017, LOC107416942, LOC107421674,
LOC107407598, LOC107409102, LOC107427628, LOC107419314, LOC107406450, LOC107421298, LOC107410681, LOC107435062, LOC107420244, LOC107414010, LOC107403969, LOC107435473, LOC107431039, LOC107416758, LOC107431774, LOC107428814, LOC107424778, LOC107412206, LOC107419532, LOC107435411, LOC107427666, LOC107412903, LOC107404831, LOC107403850, LOC107416717,
LOC107428813, LOC107432986, LOC107412050, LOC107418633, LOC107424442, LOC107430480, LOC107415961, LOC107426060, LOC107414179, LOC107430556, LOC107411555, LOC107419725, LOC107428563, LOC107430610, LOC107408750, LOC107435356, LOC107413692, LOC107415893, LOC107431645, LOC107421345, LOC107424299, LOC107410930, LOC107431618, LOC107432762, LOC107419843,
LOC107414362, LOC107419993, LOC107403745, LOC107419985, LOC107408795, LOC107408834, LOC107413889, LOC107426979, LOC107416167, LOC107432639, LOC107435431, LOC107411649, LOC107419324, LOC107411676, LOC107418191, LOC107426988, LOC107427303, LOC107416328, LOC107419342, LOC107431513, LOC107404440, LOC107412210, LOC107417693, LOC107433544, LOC107414214,
LOC107411760, LOC107407984, LOC107404734, LOC107408610, LOC107431952, LOC107406642, LOC107410258, LOC107435971, LOC107428183, LOC107425017, LOC107435525, LOC107410644, LOC107411004, LOC107404286, LOC107405219, LOC107432825, LOC107432619, LOC107419484, LOC107434626, LOC107417362, LOC107408235, LOC107410354, LOC107406418, LOC107417658, LOC107412414,
LOC107417280, LOC107404478, LOC107434546, LOC107419809, LOC107413927, LOC107405208, LOC107432784, LOC107403535, LOC107427023, LOC107412449, LOC107423674, LOC107423618, LOC107435348, LOC107435481, LOC107413136, LOC107421170, LOC107416529, LOC107431845, LOC107413625, LOC107403346, LOC107428288, LOC107434048, LOC107416488, LOC107406909, LOC107433731,
LOC107414882, LOC107422479, LOC107412815, LOC107415247, LOC107435676, LOC107411840, LOC107420699, LOC107405641, LOC107424460, LOC107403412, LOC107421583, LOC107409090, LOC107425602, LOC107414794, LOC107424050, LOC107429825, LOC107426723, LOC107415977, LOC107432440, LOC107433548, LOC107434664, LOC107417376, LOC107421036, LOC107412959, LOC107410372,
LOC107434905, LOC107412445, LOC107410710, LOC107426788, LOC107412615, LOC107411569, LOC107420245, LOC107408580, LOC107432354, TRNAG-GCC, LOC107410685, LOC107434985, LOC107417994, LOC107424498, LOC107413404, LOC107432773, LOC107406173, LOC107428880, LOC107418767, LOC107416680, LOC107423445, LOC107429597, LOC107433546, LOC107428455, LOC107430167,
LOC107418741, LOC107431414, LOC107411225, LOC107406892, LOC107416838, LOC107411818, LOC107424043, LOC107418554, LOC107431612, LOC107427924, LOC107411835, LOC107425607, LOC107421000, LOC107410286, LOC107412508, LOC107428722, LOC107423652, LOC107431587, LOC107426777, LOC107411174, LOC107429439, LOC107424558, LOC107413503, LOC107413377, LOC107433910,
LOC107431847, LOC107419714, LOC107404269, LOC107416733, LOC107404417, LOC107416683, LOC107421536, LOC107416232, LOC107404337, LOC107413956, LOC107418950, LOC107427635, LOC107421753, LOC107430905, LOC107416444, LOC107430098, LOC107406515, LOC107421702, LOC107404567, LOC107428130, LOC107413319, LOC107431735, LOC107404962, LOC107404509, LOC107431003,
LOC107403293, LOC107405671, LOC107429324, LOC107433618, LOC107403765, LOC107433595, LOC107412746, LOC107424915, LOC107413819, LOC107429852, LOC107403933, LOC107419580, LOC107434014, LOC107429181, LOC107435854, LOC107419960, LOC107435373, LOC107422971, LOC107433830, LOC107417371, LOC107421783, LOC107414269, LOC107407178, LOC107421197, LOC107427489,
LOC107424073, LOC107412754, LOC107431599, LOC107415483, LOC107406774, LOC107432006, LOC107426694, LOC107434264, LOC107423505, LOC107427396, LOC107420931, LOC107417687, LOC107416369, LOC107432410, LOC107424602, LOC107422516, LOC107435689, LOC107414572, LOC107414598, LOC107424751, LOC107414953, LOC107405906, LOC107414075, LOC107420440, LOC107404265,
LOC107426767, LOC107435349, LOC107417189, LOC107407279, LOC107421995, LOC107413307, LOC107411471, LOC107428509, LOC107419811, LOC107408725, LOC107432805, LOC107416079, LOC107420105, LOC107409781, LOC107418190, LOC107407975, LOC107417237, LOC107414531, LOC107430421, LOC107416186, LOC107415719, LOC107412606, LOC107412365, LOC107407999, LOC107416664,
LOC107423101, LOC107412946, LOC107411065, LOC107411623, LOC107408778, LOC107412583, LOC107429473, LOC107421800, LOC107419221, LOC107423054, LOC107432392, LOC107426153, LOC107418925, LOC107420778, LOC107432318, LOC107423535, LOC107408781, LOC107420604, LOC107418019, LOC107428650, LOC107420704, LOC107408169, LOC107428808, LOC107423916, LOC107409053,
LOC107431370, LOC107405083, LOC107423166, LOC107435032, LOC107433197, LOC107422969, LOC107430377, LOC107421231, LOC107428706, LOC107416624, LOC107404042, LOC107413461, LOC107404614, LOC107416560, LOC107407061, LOC107412645, LOC107408705, LOC107410968, LOC107414941, LOC107418524, LOC107413554, LOC107425257, LOC107419485, LOC107414657, LOC107428851,
LOC107421760, LOC107416129, LOC107422625, LOC107406166, LOC107407837, LOC107409670, LOC107428611, LOC107411779, LOC107421040, LOC107413314, LOC107415384, LOC107428041, LOC107405247, LOC107406828, LOC107422658, LOC107411024, LOC107408620, LOC107413256, LOC107411929, LOC107429427, LOC107425654, LOC107414898, LOC107417364, LOC107404905, LOC107429798,
LOC107406452, LOC107406074, LOC107433353, LOC107410826, LOC107430891, LOC107417185, LOC107432657, LOC107419382, LOC107434360, LOC107434045, LOC107417360, LOC107419370, LOC107431638, LOC107412037, LOC107411472, LOC107432261, LOC107423641, LOC107408695, LOC107429466, LOC107418290, LOC107411041, LOC107405940, LOC107423626, LOC107423434, LOC107406373,
LOC107414530, LOC107414436, LOC107427968, LOC107428945, LOC107427270, LOC107404548, LOC107421829, LOC107417604, LOC107428302, LOC107410434, LOC107418092, LOC107406440, LOC107413427, LOC107415608, LOC107408885, LOC107422364, LOC107423570, LOC107428258, LOC107432363, LOC107415834, LOC107421812, LOC107426985, LOC107410998, LOC107418849, LOC107416072,
LOC107429663, LOC107427487, LOC107432431, LOC107433553, LOC107425621, LOC107430208, LOC107431212, LOC107403901, LOC107417905, LOC107411045, LOC107410126, LOC107431696, LOC107406914, LOC107423673, LOC107419748, LOC107432027, LOC107420234, LOC107419962, LOC107420486, LOC107434363, LOC107422404, LOC107418833, LOC107424119, LOC107430639, LOC107422178,
LOC107429590, LOC107415377, LOC107415009, LOC107435877, LOC107434066, LOC107419262, LOC107406911, LOC107419570, LOC107419924, LOC107425761, LOC107430748, LOC107426827, LOC107419426, LOC107418158, LOC107416415, LOC107411503, LOC107426636, LOC107428571, LOC107421093, LOC107427302, LOC107424009, LOC107412029, LOC107421782, LOC107403623, LOC107433365,
LOC107407925, LOC107424286, LOC107405032, LOC107405703, LOC107414336, LOC107428699, LOC107406953, LOC107413775, LOC107420192, LOC107412750, LOC107410051, LOC107415102, LOC107429108, LOC107416648, LOC107429862, LOC107403461, LOC107408077, LOC107427516, LOC107419724, LOC107411713, LOC107413207, LOC107404108, LOC107430272, LOC107408048, LOC107432319,
LOC107410016, LOC107422618, LOC107434847, LOC107420185, LOC107435981, LOC107405055, LOC107434237, LOC107407560, LOC107405678, LOC107422564, LOC107435426, LOC107407514, LOC107429577, LOC107423651, LOC107412676, LOC107410570, LOC107428741, LOC107432535, LOC107421958, LOC107422167, LOC107421659, LOC107422856, LOC107414720, LOC107411512, LOC107413336,
LOC107432216, LOC107416656, LOC107414271, LOC107406147, LOC107412175, LOC107410249, LOC107404613, LOC107413872, LOC107412976, LOC107418702, LOC107427244, LOC107431697, LOC107418222, LOC107413999, LOC107418763, LOC107420789, LOC107408176, LOC107424107, LOC107418482, LOC107422879, LOC107427177, LOC107430358, LOC107419499, LOC107413913, LOC107433689,
LOC107412455, LOC107408345, LOC107415435, LOC107427867, LOC107408100, LOC107413485, LOC107411720, LOC107413121, LOC107408983, LOC107418465, LOC107430630, LOC107412264, LOC107407439, LOC107431490, LOC107434732, LOC107418894, LOC107432435, LOC107429179, LOC107434289, LOC107431769, LOC107417632, LOC107435863, LOC107427970, LOC107428612, LOC107424933,
LOC107424726, LOC107411588, LOC107419381, LOC107434695, LOC107426105, LOC107419728, LOC107417744, LOC107430003, LOC107425779, LOC107428054, LOC107425945, LOC107422518, LOC107421767, LOC107417491, LOC107427707, LOC107416185, LOC107430146, LOC107410637, LOC107417494, LOC107415664, LOC107429341, LOC107412759, LOC107433054, LOC107424999, LOC107431230,
LOC107417570, LOC107417337, LOC107420921, LOC107423847, LOC107425191, LOC107414992, LOC107423235, LOC107403472, LOC107416904, LOC107421054, LOC107426121, LOC107408062, LOC107427325, LOC107405701, LOC107426668, LOC107415609, LOC107407630, LOC107424139, LOC107429079, LOC107420924, LOC107425320, LOC107416041, LOC107413177, LOC107421135, LOC107421440,
LOC107422142, LOC107404395, LOC107431517, LOC107434283, LOC107403431, LOC107421699, LOC107415551, LOC107435214, LOC107409908, LOC107431190, LOC107434691, LOC107429596, LOC107413596, LOC107416292, LOC107417257, LOC107403542, LOC107411983, LOC107427592, LOC107422463, LOC107432481, LOC107407821, LOC107427171, LOC107432960, LOC107430256, LOC107407112,
LOC107421740, LOC107413669, LOC107421007, LOC107418690, LOC107405659, LOC107422059, LOC107426568, LOC107416514, LOC107408124, LOC107407924, LOC107413313, LOC107412894, LOC107418135, LOC107430334, LOC107413534, LOC107424417, LOC107413607, LOC107426428, LOC107415214, LOC107404964, LOC107431997, LOC107419308, LOC107425514, LOC107410574, LOC107409841,
LOC107406805, LOC107415472, LOC107415775, LOC107414017, LOC107405901, LOC107415866, LOC107433083, LOC107420758, LOC107429047, LOC107416765, LOC107416367, LOC107426734, LOC107432584, LOC107407989, LOC107413582, LOC107417550, LOC107407679, LOC107435088, LOC107429394, LOC107431055, LOC107432598, LOC107425253, LOC107423742, LOC107420078, LOC107416025,
LOC107408091, LOC107420393, LOC107418223, LOC107434190, LOC107428020, LOC107421044, LOC107431394, LOC107429011, LOC107429252, LOC107412987, LOC107413065, LOC107411399, LOC107415619, LOC107423610, LOC107414390, LOC107407381, LOC107430241, LOC107419472, LOC107410212, LOC107411346, LOC107423992, LOC107429550, LOC107427856, LOC107429371, LOC107424609,
LOC107435586, LOC107433003, LOC107412612, LOC107421959, LOC107414744, LOC107418449, LOC107432702, LOC107410418, LOC107410807, LOC107433784, LOC107415673, LOC107425367, LOC107407254, TRNAV-CAC, LOC107432330, LOC107412651, LOC107417397, LOC107426070, LOC107414801, LOC107413299, LOC107431737, LOC107419614, LOC107411484, LOC107416317, LOC107423022,
LOC107407362, LOC107431392, LOC107412776, LOC107417916, LOC107429451, LOC107422571, LOC107428136, LOC107408790, LOC107418283, LOC107430737, LOC107419704, LOC107418349, LOC107427720, LOC107427878, LOC107425344, LOC107432612, LOC107417985, LOC107428825, LOC107423945, LOC107411950, LOC107409347, LOC107424358, LOC107433911, LOC107432457, LOC107420138,
LOC107426170, LOC107413175, LOC107434292, LOC107411193, LOC107426959, LOC107411898, LOC107404719, LOC107420155, LOC107419150, LOC107419917, LOC107421564, LOC107407097, LOC107422363, LOC107429516, LOC107413054, LOC107429983, LOC107423355, LOC107412374, LOC107427976, LOC107417215, LOC107418525, LOC107425031, LOC107407309, LOC107424540, LOC107411991,
LOC107407095, LOC107421463, LOC107407054, LOC107434210, LOC107411442, LOC107434003, LOC107415353, LOC107415430, LOC107419288, LOC107431237, LOC107405345, LOC107410177, LOC107414034, LOC107403713, LOC107423322, LOC107424386, LOC107420521, LOC107409549, LOC107414273, LOC107418810, LOC107429422, LOC107430780, LOC107428664, LOC107404551, LOC107423775,
LOC107420790, LOC107421701, LOC107403348, LOC107404485, LOC107429650, LOC107408211, LOC107425669, LOC107427564, LOC107428613, LOC107431869, LOC107433267, LOC107405018, LOC107419586, LOC107414677, LOC107410007, LOC107416255, LOC107433164, LOC107424781, LOC107419023, LOC107434130, LOC107410144, LOC107408571, LOC107413233, LOC107410711, LOC107412488,
LOC107409769, LOC107423221, LOC107411627, LOC107416264, LOC107418138, LOC107416997, LOC107405681, LOC107403384, LOC107424262, LOC107429796, LOC107415707, LOC107410661, LOC107420355, LOC107423336, LOC107432446, LOC107425985, LOC107411401, LOC107410019, LOC107428487, LOC107429687, LOC107408821, LOC107429869, LOC107414423, LOC107409434, LOC107418312,
LOC107421028, LOC107406462, LOC107426887, LOC107434825, LOC107407961, LOC107412614, LOC107418859, LOC107429333, LOC107435085, LOC107414654, LOC107407876, LOC107410811, LOC107412993, LOC107434263, LOC107420477, LOC107411259, LOC107414791, LOC107405183, LOC107428290, LOC107431276, LOC107416011, LOC107408092, LOC107421353, LOC107408032, LOC107430187,
LOC107415696, LOC107431358, LOC107405953, LOC107408330, LOC107417379, LOC107414316, LOC107429667, LOC107422413, LOC107404643, LOC107404936, LOC107429273, LOC107409128, LOC107415935, LOC107413471, LOC107419887, LOC107425673, LOC107418779, LOC107422638, LOC107426278, LOC107421250, LOC107432555, LOC107433472, LOC107415711, LOC107432560, LOC107419090,
LOC107435278, LOC107424995, LOC107421032, LOC107410678, LOC107415014, LOC107406343, LOC107426898, LOC107410147, LOC107423585, LOC107429678, LOC107413762, LOC107403543, LOC107405392, LOC107417857, LOC107422433, LOC107431380, LOC107435360, LOC107434286, LOC107427186, LOC107413118, LOC107432876, LOC107415822, LOC107417349, LOC107412794, LOC107432351,
LOC107413451, LOC107434053, LOC107430605, LOC107423953, LOC107407480, LOC107420710, LOC107417445, LOC107413489, LOC107423776, LOC107427305, LOC107403824, LOC107424673, LOC107404105, LOC107410449, LOC107414534, LOC107423735, LOC107432804, LOC107408115, LOC107415595, LOC107416468, LOC107434794, LOC107414465, LOC107434663, LOC107422242, LOC107425205,
LOC107412509, LOC107426951, LOC107433062, LOC107411550, LOC107415884, LOC107407293, LOC107406511, LOC107416309, LOC107429247, LOC107429635, LOC107408462, LOC107411662, LOC107434441, LOC107406081, LOC107427471, LOC107415851, LOC107414664, LOC107413774, LOC107416227, LOC107416263, LOC107403488, LOC107423440, LOC107432691, LOC107431758, LOC107403629,
LOC107404786, LOC107415004, LOC107407146, LOC107426930, LOC107428515, LOC107423814, LOC107411963, LOC107416427, LOC107423030, LOC107411103, LOC107429005, LOC107410876, LOC107434924, LOC107421822, LOC107426737, LOC107406497, LOC107433221, LOC107417244, LOC107422292, LOC107407502, LOC107414573, LOC107424887, LOC107411670, LOC107418508, LOC107404109,
LOC107426456, LOC107424569, LOC107429363, LOC107424481, LOC107435400, LOC107428107, LOC107416592, LOC107425631, LOC107419078, LOC107416322, LOC107430695, LOC107428676, LOC107416200, LOC107410667, LOC107406666, LOC107413846, LOC107407236, LOC107426735, LOC107427101, LOC107421343, LOC107403914, LOC107418856, LOC107415091, LOC107434555, LOC107404248,
LOC107406675, LOC107410225, LOC107426049, LOC107412123, LOC107403266, LOC107434368, LOC107405259, LOC107411951, LOC107419112, LOC107430657, LOC107415028, LOC107410425, LOC107420961, LOC107420143, LOC107429643, LOC107427655, LOC107411664, LOC107408090, LOC107405683, LOC107426848, LOC107430191, LOC107423694, LOC107435266, LOC107420526, LOC107430618,
LOC107428705, LOC107423761, LOC107407710, LOC107418519, LOC107435452, LOC107431705, LOC107432081, LOC107431084, LOC107423553, LOC107422251, LOC107405598, LOC107424500, LOC107420528, LOC107419731, LOC107415329, LOC107430966, LOC107421283, LOC107422517, LOC107426041, LOC107430410, LOC107427579, LOC107431040, LOC107430347, LOC107421113, LOC107423018,
LOC107428073, LOC107411958, LOC107404123, LOC107403998, LOC107429909, LOC107417004, LOC107419735, LOC107407714, LOC107419376, LOC107430972, LOC107426420, LOC107428884, LOC107427809, LOC107432968, LOC107419769, LOC107418542, LOC107425400, LOC107423928, LOC107434232, LOC107417205, LOC107408337, LOC107430335, LOC107428651, LOC107430654, LOC107412748,
LOC107422560, LOC107416588, LOC107431339, LOC107410578, LOC107422061, LOC107429504, LOC107430566, LOC107416718, LOC107404463, LOC107427200, LOC107410322, LOC107435495, LOC107431282, LOC107415583, LOC107415010, LOC107417024, LOC107420953, LOC107418096, LOC107430745, LOC107419620, LOC107433739, LOC107427529, LOC107411407, LOC107428585, LOC107405682,
LOC107432992, LOC107407939, LOC107432866, LOC107409278, LOC107412062, LOC107423560, LOC107417755, LOC107412438, LOC107422485, LOC107424759, LOC107413473, LOC107432741, LOC107409184, LOC107407717, LOC107429517, LOC107412900, LOC107432559, LOC107430922, LOC107419086, LOC107419954, LOC107417760, LOC107409728, LOC107407483, LOC107404646, LOC107430611,
LOC107411689, LOC107412289, LOC107422586, LOC107425352, LOC107424725, LOC107421558, LOC107417393, LOC107430858, LOC107433494, LOC107415944, LOC107423722, LOC107408604, LOC107423343, LOC107419002, LOC107405340, LOC107408027, LOC107408219, LOC107410131, LOC107434878, LOC107413573, LOC107427840, LOC107427616, LOC107413601, LOC107431582, LOC107414770,
LOC107410430, LOC107420444, LOC107417551, LOC107417969, LOC107423807, LOC107410413, LOC107423934, LOC107432722, LOC107423444, LOC107404168, LOC107411704, LOC107422108, LOC107406054, LOC107430485, LOC107417026, LOC107406733, LOC107411701, LOC107434915, LOC107434721, LOC107414567, LOC107405718, LOC107413240, LOC107416944, LOC107418498, LOC107417992,
LOC107423866, LOC107417428, LOC107432649, LOC107423224, LOC107419264, LOC107430148, LOC107406282, LOC107405516, LOC107412460, LOC107404186, LOC107413251, LOC107405699, LOC107426487, LOC107414255, LOC107423921, LOC107410713, LOC107406230, LOC107416405, LOC107420554, LOC107411663, LOC107431579, LOC107424055, LOC107415544, LOC107410374, LOC107427517,
LOC107411404, LOC107433050, LOC107415060, LOC107422947, LOC107414860, LOC107420864, LOC107417548, LOC107417218, LOC107418311, LOC107425545, LOC107403545, LOC107420373, LOC107420546, LOC107435698, LOC107408220, LOC107414718, LOC107427630, LOC107431734, LOC107412603, LOC107429461, LOC107418549, LOC107422443, LOC107411425, LOC107429375, LOC107433319,
LOC107415732, LOC107413882, LOC107417469, LOC107413317, LOC107407937, LOC107413977, LOC107413915, LOC107429041, LOC107418038, LOC107413041, LOC107428816, LOC107432924, LOC107413802, LOC107433008, LOC107414805, LOC107430874, LOC107425345, LOC107425720, LOC107411256, LOC107422260, LOC107431109, LOC107405849, LOC107420582, LOC107424938, LOC107415079,
LOC107419720, LOC107409888, LOC107404053, LOC107413674, LOC107430845, LOC107424263, LOC107422339, LOC107408093, LOC107430543, LOC107419955, LOC107410162, LOC107433859, LOC107407301, LOC107415049, LOC107411222, LOC107405909, LOC107416326, LOC107420748, LOC107435386, LOC107410514, LOC107408669, LOC107411440, LOC107412432, LOC107420269, LOC107426457,
LOC107425247, LOC107417266, LOC107419303, LOC107427185, LOC107413047, LOC107428232, LOC107420912, LOC107416333, LOC107407831, LOC107420903, LOC107421140, LOC107403807, LOC107408850, LOC107412515, LOC107422481, LOC107417377, LOC107425625, LOC107427168, LOC107410725, LOC107407368, LOC107408016, LOC107414228, LOC107408149, LOC107412555, LOC107408770,
LOC107423852, LOC107433816, LOC107429725, LOC107422467, LOC107419730, LOC107407193, LOC107434525, LOC107427952, LOC107427079, LOC107419594, LOC107417635, LOC107422308, LOC107435758, LOC107411497, LOC107425456, LOC107411485, LOC107421868, LOC107413646, LOC107431288, LOC107412190, LOC107411367, LOC107419754, LOC107413917, LOC107410337, LOC107404094,
LOC107432217, LOC107421648, LOC107415800, LOC107430207, LOC107435338, LOC107431558, LOC107414880, LOC107415216, LOC107414544, LOC107412597, LOC107429175, LOC107429815, LOC107428053, LOC107420146, LOC107430108, LOC107435727, LOC107429834, LOC107434387, LOC107430354, LOC107432553, LOC107405440, LOC107425596, LOC107423721, LOC107424264, LOC107425008,
LOC107421548, LOC107424381, LOC107419367, LOC107409813, LOC107421770, LOC107408844, LOC107426652, LOC107418170, LOC107407801, LOC107413677, LOC107427399, LOC107406390, LOC107422589, LOC107407366, LOC107429527, LOC107405417, LOC107433117, LOC107425667, LOC107420088, LOC107427133, LOC107421682, LOC107416070, LOC107429778, LOC107423172, LOC107430147,
LOC107406303, LOC107424701, LOC107404504, LOC107426100, LOC107415994, LOC107405232, LOC107410525, LOC107420249, LOC107410377, LOC107403359, LOC107407325, LOC107418249, LOC107415897, LOC107406119, LOC107405167, LOC107405999, LOC107420469, LOC107407943, LOC107425490, LOC107408605, LOC107405015, LOC107412084, LOC107428321, LOC107404543, LOC107428269,
LOC107425635, LOC107418561, LOC107421586, LOC107427728, LOC107425325, LOC107416759, LOC107417554, LOC107421454, LOC107434230, LOC107410124, LOC107427676, LOC107411347, LOC107419537, LOC107430704, LOC107423075, LOC107429078, LOC107407272, LOC107426759, LOC107426102, LOC107414541, LOC107434303, LOC107426469, LOC107421937, LOC107433153, LOC107408134,
LOC107433603, LOC107408218, LOC107423354, LOC107428973, LOC107415670, LOC107424780, LOC107429442, LOC107434588, LOC107435192, LOC107416239, LOC107427989, LOC107409881, LOC107411034, LOC107432792, LOC107426421, LOC107432390, LOC107425546, LOC107423941, LOC107432935, LOC107419832, LOC107416012, LOC107434241, LOC107408191, LOC107429401, LOC107409535,
LOC107430849, LOC107431866, LOC107416383, LOC107422787, LOC107427312, LOC107405283, LOC107408000, LOC107424530, LOC107407138, LOC107426556, LOC107407127, LOC107432806, LOC107435304, LOC107424617, LOC107421009, LOC107430101, LOC107407618, LOC107413995, LOC107406518, LOC107422849, LOC107410911, LOC107429389, LOC107416662, LOC107403986, LOC107408010,
LOC107430551, LOC107412354, LOC107406617, LOC107404185, LOC107404316, LOC107422941, LOC107419020, LOC107432332, LOC107434395, LOC107414106, LOC107431374, LOC107428506, LOC107414193, LOC107406043, LOC107415462, LOC107405087, LOC107423943, LOC107432018, LOC107409354, LOC107412729, LOC107427049, LOC107416305, LOC107405127, LOC107433728, LOC107420233,
LOC107408224, LOC107425792, LOC107431341, LOC107431425, LOC107434888, LOC107429609, LOC107422116, LOC107431172, LOC107431495, LOC107434248, LOC107431188, LOC107413657, LOC107431130, LOC107428400, LOC107411509, LOC107406930, LOC107435810, LOC107434823, LOC107425590, LOC107419967, LOC107431480, LOC107418506, LOC107425938, LOC107431163, LOC107426675,
LOC107415134, LOC107430968, LOC107413196, LOC107409352, LOC107420539, LOC107432582, LOC107427879, LOC107429211, LOC107411152, LOC107423507, LOC107427117, LOC107421816, LOC107428912, LOC107430788, LOC107430204, LOC107423178, LOC107417238, LOC107403263, LOC107412098, LOC107407800, LOC107427788, LOC107431400, LOC107432280, LOC107416177, LOC107416223,
LOC107418968, LOC107403308, LOC107404572, LOC107413914, LOC107423244, LOC107411496, LOC107415838, LOC107432499, LOC107423875, LOC107425196, LOC107416971, LOC107424556, LOC107413888, LOC107423785, LOC107420640, LOC107412362, LOC107428747, LOC107435249, LOC107409456, LOC107417535, LOC107415367, LOC107416530, LOC107403580, LOC107427413, LOC107417537,
LOC107434398, LOC107412647, LOC107430280, LOC107416726, LOC107416723, LOC107423338, LOC107420276, LOC107420065, LOC107424741, LOC107417332, LOC107433287, LOC107405217, LOC107423729, LOC107429995, LOC107417649, LOC107418381, LOC107416515, LOC107433011, LOC107429499, LOC107427016, LOC107433732, LOC107421866, LOC107431732, LOC107420474, LOC107410846,
LOC107423584, LOC107425670, LOC107416127, LOC107430132, LOC107420075, LOC107430209, LOC107433343, LOC107421599, LOC107421138, LOC107418122, LOC107433202, LOC107418973, LOC107409567, LOC107416168, LOC107403763, LOC107415830, LOC107416784, LOC107404099, LOC107428238, LOC107434364, LOC107423707, LOC107426342, LOC107427314, LOC107425105, LOC107425116,
LOC107406824, LOC107418738, LOC107411580, LOC107404073, LOC107435565, LOC107404134, LOC107416969, LOC107418564, LOC107407503, LOC107422358, LOC107418022, LOC107418676, LOC107435211, LOC107406522, LOC107415912, LOC107420715, LOC107407132, LOC107432621, LOC107425455, LOC107435350, LOC107408036, LOC107434331, LOC107421184, LOC107416269
